AGORA2 Terrisporobacter mayombei ERR2221147: Pentose phosphate pathway
Organism: Terrisporobacter mayombei ERR2221147
16 reactions and 22 genes.

1. Deoxyribokinase (DRBK), EC 2.7.1.15
   ATP + 2-deoxy-D-ribose => 2-deoxy-D-ribose 5-phosphate(2-) + ADP + H+  (cytosol)
   Genes: ERR2221147.contigs.RAST.CDS.3670

2. 2-Deoxy-D-ribose-5-phosphate acetaldehyde-lyase (DRPAr), EC 4.1.2.4
   2-deoxy-D-ribose 5-phosphate(2-) <=> Acetaldehyde + Glyceraldehyde 3-phosphate  (cytosol)
   Genes: ERR2221147.contigs.RAST.CDS.2128

3. 2-dehydro-3-deoxy-D-gluconate-6-phosphate (EDA_R), EC 4.1.2.14
   2-Dehydro-3-deoxy-D-gluconate 6-phosphate <=> Glyceraldehyde 3-phosphate + Pyruvate  (cytosol)
   Genes: (ERR2221147.contigs.RAST.CDS.2291 or ERR2221147.contigs.RAST.CDS.2562 or ERR2221147.contigs.RAST.CDS.749) and (ERR2221147.contigs.RAST.CDS.749 or ERR2221147.contigs.RAST.CDS.2562 or ERR2221147.contigs.RAST.CDS.2291)

4. Transaldolase (TALA), EC 2.2.1.2
   Glyceraldehyde 3-phosphate + Sedoheptulose 7-phosphate <=> D-Erythrose 4-phosphate + D-Fructose 6-phosphate  (cytosol)
   Genes: ERR2221147.contigs.RAST.CDS.3316 or ERR2221147.contigs.RAST.CDS.2407

5. Sedoheptulose 1,7-bisphosphate D-glyceraldehyde-3-phosphate-lyase (FBA3), EC 4.1.2.13
   Sedoheptulose 1,7-bisphosphate <=> Dihydroxyacetone phosphate + D-Erythrose 4-phosphate  (cytosol)
   Genes: ERR2221147.contigs.RAST.CDS.2059 or ERR2221147.contigs.RAST.CDS.1020

6. Transketolase (TKT2), EC 2.2.1.1
   D-Erythrose 4-phosphate + D-xylulose 5-phosphate(2-) <=> D-Fructose 6-phosphate + Glyceraldehyde 3-phosphate  (cytosol)
   Genes: (ERR2221147.contigs.RAST.CDS.1566 or ERR2221147.contigs.RAST.CDS.2409) or (ERR2221147.contigs.RAST.CDS.2408 or ERR2221147.contigs.RAST.CDS.1565)

7. Transketolase (TKT1), EC 2.2.1.1
   alpha-D-Ribose 5-phosphate + D-xylulose 5-phosphate(2-) <=> Glyceraldehyde 3-phosphate + Sedoheptulose 7-phosphate  (cytosol)
   Genes: (ERR2221147.contigs.RAST.CDS.1566 or ERR2221147.contigs.RAST.CDS.2409) or (ERR2221147.contigs.RAST.CDS.1565 or ERR2221147.contigs.RAST.CDS.2408)

8. ATPSedoheptulose 7-phosphate 1-phosphotransferase (PFK_3), EC 2.7.1.11
   ATP + Sedoheptulose 7-phosphate => ADP + H+ + Sedoheptulose 1,7-bisphosphate  (cytosol)
   Genes: ERR2221147.contigs.RAST.CDS.1629

9. 2-Deoxy-D-Ribose 1-Phosphate 1, 5-Phosphomutase Ec:5.4.2.7 (r0570)
   2-Deoxy-D-ribose 1-phosphate <=> 2-deoxy-D-ribose 5-phosphate(2-)  (cytosol)
   Genes: ERR2221147.contigs.RAST.CDS.983 or ERR2221147.contigs.RAST.CDS.3500

10. Gluconate dehydratase (GLCND), EC 4.2.1.39
   D-gluconate => 2-Dehydro-3-deoxy-D-gluconate + H2O  (cytosol)
   Genes: ERR2221147.contigs.RAST.CDS.753

11. Phosphopentomutase (PPM), EC 5.4.2.-, 5.4.2.2, 5.4.2.7
   alpha-D-Ribose 1-phosphate <=> alpha-D-Ribose 5-phosphate  (cytosol)
   Genes: ERR2221147.contigs.RAST.CDS.3500 or ERR2221147.contigs.RAST.CDS.983

12. Phosphoribosylpyrophosphate Synthetase (PRPPS), EC 2.7.6.1
   ATP + alpha-D-Ribose 5-phosphate <=> AMP + H+ + 5-Phospho-alpha-D-ribose 1-diphosphate  (cytosol)
   Genes: ERR2221147.contigs.RAST.CDS.1510

13. Ribose-5-Phosphate Isomerase (RPI), EC 5.3.1.6
   alpha-D-Ribose 5-phosphate <=> D-ribulose 5-phosphate(2-)  (cytosol)
   Genes: ERR2221147.contigs.RAST.CDS.1549

14. Ribulose 5-Phosphate 3-Epimerase (RPE), EC 5.1.3.1
   D-ribulose 5-phosphate(2-) <=> D-xylulose 5-phosphate(2-)  (cytosol)
   Genes: ERR2221147.contigs.RAST.CDS.3547

15. Ribokinase (RBK), EC 2.7.1.15
   ATP + D-ribose => ADP + H+ + alpha-D-Ribose 5-phosphate  (cytosol)
   Genes: ERR2221147.contigs.RAST.CDS.3670

16. Xylulokinase (XYLK), EC 2.7.1.17
   ATP + D-xylulose => ADP + H+ + D-xylulose 5-phosphate(2-)  (cytosol)
   Genes: ERR2221147.contigs.RAST.CDS.787 or ERR2221147.contigs.RAST.CDS.2404